Adrb1
Organism: Rattus norvegicus (translated from human by orthology)
Evidence: text mining, prediction, high-throughput screens or automatic expansion of pathway diagrams; not curated as such by hand
Identifier: A0A0G2JSP7

Text-mined or predicted regulation:
- A0A8I6APA0 induces transcription of Adrb1 [ExTRI; PMID 19812390]
- Bmal1 induces transcription of Adrb1 [ExTRI; PMID 17928134]
- Transcription factors without a cited paper, each regulates transcription of Adrb1: A0A8I6AEB9, A6IUK8, Meis1, Pax8, Terf1 [ReMap, DoRothEA confidence D]; E2f4, Foxa1, Tal1, Tfap2c, Tp53 [PAZAR, DoRothEA confidence D]; Mbd2 [HOCOMOCO, ReMap, DoRothEA confidence C]; Runx1 [PAZAR, ReMap, DoRothEA confidence B]; Tfap2a [RegNetwork, TRED, DoRothEA confidence D]